Gut microbiome atlas model msp_1106: Alanine, aspartate and glutamate metabolism
Organism: unclassified Prevotella (metagenomic species pangenome msp_1106)
17 reactions.
The model file names no subsystems; reactions are grouped by the subsystem or pathway that their identifiers have in BiGG, VMH, KEGG or MetaCyc, so a group may be only a fragment of its pathway.

- NADPH + NH3 + 2-Oxoglutarate + H+ -> H2O + NADP + L-Glutamate in the cytosol. L-Glutamate:NADP+ oxidoreductase (deaminating) (EC 1.4.1.3, 1.4.1.4), no gene assigned.
- ATP + NH3 + L-Glutamate -> ADP + Phosphate + L-Glutamine + H+ in the cytosol. L-Glutamate:ammonia ligase (ADP-forming) (EC 6.3.1.2), no gene assigned.
- NADPH + 2-Oxoglutarate + L-Glutamine + H+ -> NADP + 2 L-Glutamate in the cytosol. L-Glutamate:NADP+ oxidoreductase (transaminating) (EC 1.4.1.13), no gene assigned.
- L-Glutamate + H+ -> CO2 + GABA in the cytosol. L-Glutamate 1-carboxy-lyase (EC 4.1.1.15, 4.1.1.19), no gene assigned.
- 2-Oxoglutarate + GABA <-> L-Glutamate + 4-Oxobutanoate in the cytosol. 4-Aminobutanoate:2-oxoglutarate aminotransferase (EC 2.6.1.19), no gene assigned.
- 2-Oxoglutarate + L-Aspartate <-> L-Glutamate + Oxaloacetate in the cytosol. L-Aspartate:2-oxoglutarate aminotransferase (EC 2.6.1.1), no gene assigned.
- NADH + L-Glutamate + H+ -> 2 H2O + NAD + 1-Pyrroline-5-carboxylate in the cytosol. L-1-Pyrroline-5-carboxylate:NAD+ oxidoreductase (EC 1.5.1.12), no gene assigned.
- NADPH + L-Glutamate + H+ -> 2 H2O + NADP + 1-Pyrroline-5-carboxylate in the cytosol. L-1-Pyrroline-5-carboxylate:NAD+ oxidoreductase (EC 1.5.1.12), no gene assigned.
- H2O + L-Glutamine -> NH3 + L-Glutamate in the cytosol. L-Glutamine amidohydrolase (EC 3.5.1.2, 3.5.1.38, 6.3.5.5), no gene assigned.
- H2O + ATP + L-Aspartate + L-Glutamine -> PPi + AMP + L-Glutamate + L-Asparagine in the cytosol. L-aspartate:L-glutamine amido-ligase (AMP-forming) (EC 6.3.5.4), no gene assigned.
- H2O + L-Asparagine -> NH3 + L-Aspartate in the cytosol. L-Asparagine amidohydrolase (EC 3.5.1.1, 3.5.1.38), no gene assigned.
- H2O + O2 + L-Aspartate -> NH3 + H2O2 + Oxaloacetate in the cytosol. L-Aspartic acid:oxygen oxidoreductase (deaminating) (EC 1.4.3.2, 1.4.3.16), no gene assigned.
- ATP + NH3 + L-Aspartate -> PPi + AMP + L-Asparagine in the cytosol. L-Aspartate:ammonia ligase (AMP-forming) (EC 6.3.1.1), no gene assigned.
- ATP + L-Aspartate + Citrulline <-> PPi + AMP + L-Argininosuccinate in the cytosol. L-Citrulline:L-aspartate ligase (AMP-forming) (EC 6.3.4.5), no gene assigned.
- L-Argininosuccinate -> L-Arginine + Fumarate in the cytosol. N-(L-Argininosuccinate) arginie-lyase (EC 4.3.2.1), no gene assigned.
- L-Glutamine + D-fructose-6-phosphate -> L-Glutamate + D-Glucosamine phosphate in the cytosol. L-Glutamine:D-fructose-6-phosphate aminotransferase (hexose (EC 2.6.1.16), no gene assigned.
- NADH + NH3 + Pyruvate + H+ -> H2O + NAD + L-Alanine in the cytosol. L-Alanine:NAD+ oxidoreductase (deaminating) (EC 1.4.1.1), no gene assigned.